D-alanine biosynthesis in Phocaeicola dorei CL02T12C06

Class: Amino-acid biosynthesis. Proteins placed by automatic annotation (unreviewed entries).

Sub-pathway: D-alanine from L-alanine
Step 1 of 1: alanine racemase (EC 5.1.1.1). Genes: HMPREF1064_04644 (I8VMA7)
  L-alanine = D-alanine [RHEA:20249]
